Purine biosynthesis in Noviherbaspirillum UKPF54

Genome GCF_007874125.1 (Betaproteobacteria); 17 of 20 orthologous groups present.

- PurF, Glutamine phosphoribosylpyrophosphate amidotransferase (COG0034; EC 2.4.2.14): FAY22_RS10230 (WP_146330100.1, 505 aa)
  5-phospho-beta-D-ribosylamine + L-glutamate + diphosphate = 5-phospho-alpha-D-ribose 1-diphosphate + L-glutamine + H2O
- PurD, Phosphoribosylamine-glycine ligase (COG0151; EC 6.3.4.13): FAY22_RS00855 (WP_146328480.1, 425 aa)
  5-phospho-beta-D-ribosylamine + glycine + ATP = N(1)-(5-phospho-beta-D-ribosyl)glycinamide + ADP + phosphate + H(+)
- PurN, Folate-dependent phosphoribosylglycinamide formyltransferase (COG0299; EC 2.1.2.2): FAY22_RS02810 (WP_146328819.1, 204 aa)
  N(1)-(5-phospho-beta-D-ribosyl)glycinamide + (6R)-10-formyltetrahydrofolate = N(2)-formyl-N(1)-(5-phospho-beta-D-ribosyl)glycinamide + (6S)-5,6,7,8-tetrahydrofolate + H(+)
- PurT, Formate-dependent phosphoribosylglycinamide formyltransferase (COG0027; EC 2.1.2.-): FAY22_RS06500 (WP_146329460.1, 403 aa)
- PurU, Formyltetrahydrofolate hydrolase (COG0788; EC 3.5.1.10): FAY22_RS10885 (WP_146330221.1, 289 aa)
  (6R)-10-formyltetrahydrofolate + H2O = (6S)-5,6,7,8-tetrahydrofolate + formate + H(+)
- PurL1, Phosphoribosylformylglycinamidine (FGAM) synthase, synthetase domain (COG0046; EC 6.3.5.3): FAY22_RS07430 (WP_146333330.1, 1339 aa)
  N(2)-formyl-N(1)-(5-phospho-beta-D-ribosyl)glycinamide + L-glutamine + ATP + H2O = 2-formamido-N(1)-(5-O-phospho-beta-D-ribosyl)acetamidine + L-glutamate + ADP + phosphate + H(+)
- PurL2, Phosphoribosylformylglycinamidine (FGAM) synthase, glutamine amidotransferase domain (COG0047; EC 6.3.5.3): FAY22_RS07430 (WP_146333330.1, 1339 aa)
  N(2)-formyl-N(1)-(5-phospho-beta-D-ribosyl)glycinamide + L-glutamine + ATP + H2O = 2-formamido-N(1)-(5-O-phospho-beta-D-ribosyl)acetamidine + L-glutamate + ADP + phosphate + H(+)
- PurM, Phosphoribosylaminoimidazole (AIR) synthetase (COG0150; EC 6.3.3.1): FAY22_RS12980 (WP_146330592.1, 347 aa)
  2-formamido-N(1)-(5-O-phospho-beta-D-ribosyl)acetamidine + ATP = 5-amino-1-(5-phospho-beta-D-ribosyl)imidazole + ADP + phosphate + H(+)
- PurK, Phosphoribosylaminoimidazole carboxylase (NCAIR synthetase) (COG0026; EC 6.3.4.18): FAY22_RS12820 (WP_146330563.1, 397 aa)
  5-amino-1-(5-phospho-beta-D-ribosyl)imidazole + hydrogencarbonate + ATP = 5-carboxyamino-1-(5-phospho-D-ribosyl)imidazole + ADP + phosphate + 2 H(+)
- PurE, Phosphoribosylcarboxyaminoimidazole (NCAIR) mutase (COG0041; EC 5.4.99.18): FAY22_RS12825 (WP_146330564.1, 167 aa)
  5-carboxyamino-1-(5-phospho-D-ribosyl)imidazole + H(+) = 5-amino-1-(5-phospho-D-ribosyl)imidazole-4-carboxylate
- PurC, Phosphoribosylaminoimidazole-succinocarboxamide (SAICAR) synthase (COG0152; EC 6.3.2.6): FAY22_RS12830 (WP_146330565.1, 298 aa)
  5-amino-1-(5-phospho-D-ribosyl)imidazole-4-carboxylate + L-aspartate + ATP = (2S)-2-[5-amino-1-(5-phospho-beta-D-ribosyl)imidazole-4-carboxamido]succinate + ADP + phosphate + 2 H(+)
- PurB, Adenylosuccinate lyase (COG0015; EC 4.3.2.2): FAY22_RS00005 (WP_146328327.1, 455 aa)
  (1) N(6)-(1,2-dicarboxyethyl)-AMP = fumarate + AMP. (2) (2S)-2-[5-amino-1-(5-phospho-beta-D-ribosyl)imidazole-4-carboxamido]succinate = 5-amino-1-(5-phospho-beta-D-ribosyl)imidazole-4-carboxamide + fumarate
- PurH, Phosphoribosylaminoimidazolecarboxamide formyltransferase (AICAR transformylase) (COG0138; EC 2.1.2.3): FAY22_RS21545 (WP_146332950.1, 521 aa)
  (6R)-10-formyltetrahydrofolate + 5-amino-1-(5-phospho-beta-D-ribosyl)imidazole-4-carboxamide = 5-formamido-1-(5-phospho-D-ribosyl)imidazole-4-carboxamide + (6S)-5,6,7,8-tetrahydrofolate
- PurA, Adenylosuccinate synthase (COG0104; EC 6.3.4.4): FAY22_RS22130 (WP_210411926.1, 432 aa)
  IMP + L-aspartate + GTP = N(6)-(1,2-dicarboxyethyl)-AMP + GDP + phosphate + 2 H(+)
- GuaB, IMP dehydrogenase/GMP reductase (COG0516; EC 1.1.1.205): FAY22_RS06415 (WP_146329445.1, 486 aa)
  IMP + NAD(+) + H2O = XMP + NADH + H(+)
- GuaA1, GMP synthase, glutamine amidotransferase domain (COG0518; EC 6.3.5.2): FAY22_RS06425 (WP_146329447.1, 526 aa)
  XMP + L-glutamine + ATP + H2O = GMP + L-glutamate + AMP + diphosphate + 2 H(+)
- GuaA2, GMP synthase, PP-ATPase domain/subunit (COG0519; EC 6.3.5.2): FAY22_RS06425 (WP_146329447.1, 526 aa)
  XMP + L-glutamine + ATP + H2O = GMP + L-glutamate + AMP + diphosphate + 2 H(+)
Not found in this genome: PurS (COG1828), PurP (COG1759), PurO (COG3363)
